DTTP biosynthesis in Marinitoga piezophila KA3

Class: Pyrimidine metabolism. Proteins placed by automatic annotation (unreviewed entries).

Member: thymidylate synthase (FAD) (EC 2.1.1.148). Genes: thyX (Marpi_1954, H2J6Q1)
  dUMP + (6R)-5,10-methylene-5,6,7,8-tetrahydrofolate + NADPH + H(+) = dTMP + (6S)-5,6,7,8-tetrahydrofolate + NADP(+) [RHEA:29043]
